Transport, Inner Membrane in Candidatus Protochlamydia naegleriophila KNic
Subsystem of EMBL GEMs Candidatus Protochlamydia naegleriophila KNic, a genome-scale metabolic model of Candidatus Protochlamydia naegleriophila KNic. It holds 64 reactions and 24 genes.
The model file names no subsystems; reactions are grouped by the subsystem or pathway that their identifiers have in BiGG, VMH, KEGG or MetaCyc, so a group may be only a fragment of its pathway.

1. 2-Acyl-sn-glycero-3-phosphatidate (n-C16:1) transporter via facilitated diffusion (periplasm) (2AGPA161tipp)
   2-hexadec-9-enoyl-sn-glycerol 3-phosphate [periplasm] → 2-hexadec-9-enoyl-sn-glycerol 3-phosphate [cytosol]

2. 2-Acyl-sn-glycero-3-phosphoethanolamine (n-C12:0) transporter via facilitated diffusion (periplasm) (2AGPE120tipp)
   2-Acyl-sn-glycero-3-phosphoethanolamine (n-C12:0) [periplasm] → 2-Acyl-sn-glycero-3-phosphoethanolamine (n-C12:0) [cytosol]

3. 2-Acyl-sn-glycero-3-phosphoethanolamine (n-C14:0) transporter via facilitated diffusion (periplasm) (2AGPE140tipp)
   2-Acyl-sn-glycero-3-phosphoethanolamine (n-C14:0) [periplasm] → 2-Acyl-sn-glycero-3-phosphoethanolamine (n-C14:0) [cytosol]

4. 2-Acyl-sn-glycero-3-phosphoethanolamine (n-C14:1) transporter via facilitated diffusion (periplasm) (2AGPE141tipp)
   2-Acyl-sn-glycero-3-phosphoethanolamine (n-C14:1) [periplasm] → 2-Acyl-sn-glycero-3-phosphoethanolamine (n-C14:1) [cytosol]

5. 2-Acyl-sn-glycero-3-phosphoethanolamine (n-C16:1) transporter via facilitated diffusion (periplasm) (2AGPE161tipp)
   2-Acyl-sn-glycero-3-phosphoethanolamine (n-C16:1) [periplasm] → 2-Acyl-sn-glycero-3-phosphoethanolamine (n-C16:1) [cytosol]

6. 2-Acyl-sn-glycero-3-phosphoethanolamine (n-C18:1) transporter via facilitated diffusion (periplasm) (2AGPE181tipp)
   2-Acyl-sn-glycero-3-phosphoethanolamine (n-C18:1) [periplasm] → 2-Acyl-sn-glycero-3-phosphoethanolamine (n-C18:1) [cytosol]

7. 2-Acyl-sn-glycero-3-phosphoglycerol (n-C12:0) transporter via facilitated diffusion (periplasm) (2AGPG120tipp)
   2-Acyl-sn-glycero-3-phosphoglycerol (n-C12:0) [periplasm] → 2-Acyl-sn-glycero-3-phosphoglycerol (n-C12:0) [cytosol]

8. 2-Acyl-sn-glycero-3-phosphoglycerol (n-C14:0) transporter via facilitated diffusion (periplasm) (2AGPG140tipp)
   2-Acyl-sn-glycero-3-phosphoglycerol (n-C14:0) [periplasm] → 2-Acyl-sn-glycero-3-phosphoglycerol (n-C14:0) [cytosol]

9. 2-Acyl-sn-glycero-3-phosphoglycerol (n-C14:1) transporter via facilitated diffusion (periplasm) (2AGPG141tipp)
   2-Acyl-sn-glycero-3-phosphoglycerol (n-C14:1) [periplasm] → 2-Acyl-sn-glycero-3-phosphoglycerol (n-C14:1) [cytosol]

10. 2-Acyl-sn-glycero-3-phosphoglycerol (n-C16:0) transporter via facilitated diffusion (periplasm) (2AGPG160tipp)
   2-Acyl-sn-glycero-3-phosphoglycerol (n-C16:0) [periplasm] → 2-Acyl-sn-glycero-3-phosphoglycerol (n-C16:0) [cytosol]

11. 2-Acyl-sn-glycero-3-phosphoglycerol (n-C16:1) transporter via facilitated diffusion (periplasm) (2AGPG161tipp)
   2-Acyl-sn-glycero-3-phosphoglycerol (n-C16:1) [periplasm] → 2-Acyl-sn-glycero-3-phosphoglycerol (n-C16:1) [cytosol]

12. 2-Acyl-sn-glycero-3-phosphoglycerol (n-C18:0) transporter via facilitated diffusion (periplasm) (2AGPG180tipp)
   2-Acyl-sn-glycero-3-phosphoglycerol (n-C18:0) [periplasm] → 2-Acyl-sn-glycero-3-phosphoglycerol (n-C18:0) [cytosol]

13. 2-Acyl-sn-glycero-3-phosphoglycerol (n-C18:1) transporter via facilitated diffusion (periplasm) (2AGPG181tipp)
   2-Acyl-sn-glycero-3-phosphoglycerol (n-C18:1) [periplasm] → 2-Acyl-sn-glycero-3-phosphoglycerol (n-C18:1) [cytosol]

14. Arginine/agmatine antiport (periplasm) (ARGAGMt7pp)
   Agmatine [cytosol] + L-Arginine [periplasm] ⇌ L-Arginine [cytosol] + Agmatine [periplasm]
   Genes: WP_032125559.1

15. L-aspartate transport in via proton symport (periplasm) (ASPt2pp)
   L-Aspartate [periplasm] + H+ [periplasm] → L-Aspartate [cytosol] + H+ [cytosol]
   Genes: WP_059061954.1

16. Cadmium (Cd+2) transport out via proton antiport (periplasm) (CD2t4pp)
   Cadmium [cytosol] + H+ [periplasm] + Potassium [periplasm] → H+ [cytosol] + Potassium [cytosol] + Cadmium [periplasm]
   Genes: WP_059060001.1 and WP_059060900.1 and WP_079992762.1 and WP_079992809.1

17. Cobalt transport out via proton antiporter (periplasm) (COBALTt4pp)
   Co2+ [cytosol] + H+ [periplasm] + Potassium [periplasm] → H+ [cytosol] + Potassium [cytosol] + Co2+ [periplasm]
   Genes: WP_059060001.1 and WP_059060900.1 and WP_079992762.1 and WP_079992809.1

18. Iron (III) transport via ABC system (GTP) (periplasm) (FE3Gabcpp)
   GTP [cytosol] + H2O [cytosol] + Fe3+ [periplasm] → Fe3+ [cytosol] + GDP [cytosol] + H+ [cytosol] + Phosphate [cytosol]
   Genes: WP_032125707.1

19. Enterochelin transport (secretion) (FEENTERtpp)
   Enterochelin [cytosol] + H+ [periplasm] → H+ [cytosol] + Enterochelin [periplasm]

20. D-glucose transport via PEP:Pyr PTS (periplasm) (GLCptspp)
   Phosphoenolpyruvate [cytosol] + D-Glucose [periplasm] → D-Glucose 6-phosphate [cytosol] + Pyruvate [cytosol]

21. L-glutamate transport via proton symport, reversible (periplasm) (GLUt2rpp)
   L-Glutamate [periplasm] + H+ [periplasm] ⇌ L-Glutamate [cytosol] + H+ [cytosol]
   Genes: WP_059061954.1

22. H2O transport via diffusion (periplasm) (H2Otpp)
   H2O [periplasm] ⇌ H2O [cytosol]
   Genes: WP_051981866.1 (can also be spontaneous)

23. KDO(2)-lipid IV A transport via ABC system (periplasm) (K2L4Aabcpp)
   ATP [cytosol] + H2O [cytosol] + KDO(2)-lipid IV(A) [cytosol] → ADP [cytosol] + H+ [cytosol] + Phosphate [cytosol] + KDO(2)-lipid IV(A) [periplasm]
   Genes: WP_032125240.1

24. L-methionine transport via ABC system (periplasm) (METabcpp)
   ATP [cytosol] + H2O [cytosol] + L-Methionine [periplasm] → ADP [cytosol] + H+ [cytosol] + L-Methionine [cytosol] + Phosphate [cytosol]
   Genes: (WP_032123955.1 and WP_059061711.1) or (WP_032123955.1 and WP_059061711.1 and WP_059061712.1)

25. Nickel transport out via antiport (periplasm) (NI2t4pp)
   Nickel [cytosol] + H+ [periplasm] + Potassium [periplasm] → H+ [cytosol] + Potassium [cytosol] + Nickel [periplasm]
   Genes: WP_059060001.1 and WP_059060900.1 and WP_079992762.1 and WP_079992809.1

26. Phosphatidate transport via ABC system (n-C12:0, periplasm) (PA120abcpp)
   ATP [cytosol] + H2O [cytosol] + 1,2-didodecanoyl-sn-glycerol 3-phosphate [cytosol] → ADP [cytosol] + H+ [cytosol] + Phosphate [cytosol] + 1,2-didodecanoyl-sn-glycerol 3-phosphate [periplasm]
   Genes: WP_032125240.1

27. Phosphatidate transport via ABC system (n-C14:0, periplasm) (PA140abcpp)
   ATP [cytosol] + H2O [cytosol] + 1,2-ditetradecanoyl-sn-glycerol 3-phosphate [cytosol] → ADP [cytosol] + H+ [cytosol] + Phosphate [cytosol] + 1,2-ditetradecanoyl-sn-glycerol 3-phosphate [periplasm]
   Genes: WP_032125240.1

28. Phosphatidate transport via ABC system (n-C16:0, periplasm) (PA160abcpp)
   ATP [cytosol] + H2O [cytosol] + 1,2-dihexadecanoyl-sn-glycerol 3-phosphate [cytosol] → ADP [cytosol] + H+ [cytosol] + Phosphate [cytosol] + 1,2-dihexadecanoyl-sn-glycerol 3-phosphate [periplasm]
   Genes: WP_032125240.1

29. Phosphatidate transport via ABC system (n-C16:1, periplasm) (PA161abcpp)
   ATP [cytosol] + H2O [cytosol] + 1,2-dihexadec-9-enoyl-sn-glycerol 3-phosphate [cytosol] → ADP [cytosol] + H+ [cytosol] + Phosphate [cytosol] + 1,2-dihexadec-9-enoyl-sn-glycerol 3-phosphate [periplasm]
   Genes: WP_032125240.1

30. Phosphatidate transport via ABC system (n-C18:0, periplasm) (PA180abcpp)
   ATP [cytosol] + H2O [cytosol] + 1,2-dioctadecanoyl-sn-glycerol 3-phosphate [cytosol] → ADP [cytosol] + H+ [cytosol] + Phosphate [cytosol] + 1,2-dioctadecanoyl-sn-glycerol 3-phosphate [periplasm]
   Genes: WP_032125240.1

31. Phosphatidate transport via ABC system (n-C18:1, periplasm) (PA181abcpp)
   ATP [cytosol] + H2O [cytosol] + 1,2-dioctadec-11-enoyl-sn-glycerol 3-phosphate [cytosol] → ADP [cytosol] + H+ [cytosol] + Phosphate [cytosol] + 1,2-dioctadec-11-enoyl-sn-glycerol 3-phosphate [periplasm]
   Genes: WP_032125240.1

32. Phosphatidylethanolamine transport via ABC system (n-C12:0, periplasm) (PE120abcpp)
   ATP [cytosol] + H2O [cytosol] + Phosphatidylethanolamine (didodecanoyl, n-C12:0) [cytosol] → ADP [cytosol] + H+ [cytosol] + Phosphate [cytosol] + Phosphatidylethanolamine (didodecanoyl, n-C12:0) [periplasm]
   Genes: WP_032125240.1

33. Phosphatidylethanolamine transport via ABC system (n-C14:0, periplasm) (PE140abcpp)
   ATP [cytosol] + H2O [cytosol] + Phosphatidylethanolamine (ditetradecanoyl, n-C14:0) [cytosol] → ADP [cytosol] + H+ [cytosol] + Phosphate [cytosol] + Phosphatidylethanolamine (ditetradecanoyl, n-C14:0) [periplasm]
   Genes: WP_032125240.1

34. Phosphatidylethanolamine transport via ABC system (n-C14:1, periplasm) (PE141abcpp)
   ATP [cytosol] + H2O [cytosol] + Phosphatidylethanolamine (ditetradec-7-enoyl, n-C14:1) [cytosol] → ADP [cytosol] + H+ [cytosol] + Phosphate [cytosol] + Phosphatidylethanolamine (ditetradec-7-enoyl, n-C14:1) [periplasm]
   Genes: WP_032125240.1

35. Phosphatidylethanolamine transport via ABC system (n-C16:0, periplasm) (PE160abcpp)
   ATP [cytosol] + H2O [cytosol] + Phosphatidylethanolamine (dihexadecanoyl, n-C16:0) [cytosol] → ADP [cytosol] + H+ [cytosol] + Phosphate [cytosol] + Phosphatidylethanolamine (dihexadecanoyl, n-C16:0) [periplasm]
   Genes: WP_032125240.1

36. Phosphatidylethanolamine transport via ABC system (n-C16:1, periplasm) (PE161abcpp)
   ATP [cytosol] + H2O [cytosol] + Phosphatidylethanolamine (dihexadec-9enoyl, n-C16:1) [cytosol] → ADP [cytosol] + H+ [cytosol] + Phosphate [cytosol] + Phosphatidylethanolamine (dihexadec-9enoyl, n-C16:1) [periplasm]
   Genes: WP_032125240.1

37. Phosphatidylethanolamine transport via ABC system (n-C18:0, periplasm) (PE180abcpp)
   ATP [cytosol] + H2O [cytosol] + Phosphatidylethanolamine (dioctadecanoyl, n-C18:0) [cytosol] → ADP [cytosol] + H+ [cytosol] + Phosphate [cytosol] + Phosphatidylethanolamine (dioctadecanoyl, n-C18:0) [periplasm]
   Genes: WP_032125240.1

38. Phosphatidylethanolamine transport via ABC system (n-C18:1, periplasm) (PE181abcpp)
   ATP [cytosol] + H2O [cytosol] + Phosphatidylethanolamine (dioctadec-11-enoyl, n-C18:1) [cytosol] → ADP [cytosol] + H+ [cytosol] + Phosphate [cytosol] + Phosphatidylethanolamine (dioctadec-11-enoyl, n-C18:1) [periplasm]
   Genes: WP_032125240.1

39. Phosphatidylglycerol transport via ABC system (n-C12:0, periplasm) (PG120abcpp)
   ATP [cytosol] + H2O [cytosol] + Phosphatidylglycerol (didodecanoyl, n-C12:0) [cytosol] → ADP [cytosol] + H+ [cytosol] + Phosphate [cytosol] + Phosphatidylglycerol (didodecanoyl, n-C12:0) [periplasm]
   Genes: WP_032125240.1

40. Phosphatidylglycerol transport via ABC system (n-C14:0, periplasm) (PG140abcpp)
   ATP [cytosol] + H2O [cytosol] + Phosphatidylglycerol (ditetradecanoyl, n-C14:0) [cytosol] → ADP [cytosol] + H+ [cytosol] + Phosphate [cytosol] + Phosphatidylglycerol (ditetradecanoyl, n-C14:0) [periplasm]
   Genes: WP_032125240.1

41. Phosphatidylglycerol transport via ABC system (n-C14:1, periplasm) (PG141abcpp)
   ATP [cytosol] + H2O [cytosol] + Phosphatidylglycerol (ditetradec-7-enoyl, n-C14:1) [cytosol] → ADP [cytosol] + H+ [cytosol] + Phosphate [cytosol] + Phosphatidylglycerol (ditetradec-7-enoyl, n-C14:1) [periplasm]
   Genes: WP_032125240.1

42. Phosphatidylglycerol transport via ABC system (n-C16:0, periplasm) (PG160abcpp)
   ATP [cytosol] + H2O [cytosol] + Phosphatidylglycerol (dihexadecanoyl, n-C16:0) [cytosol] → ADP [cytosol] + H+ [cytosol] + Phosphate [cytosol] + Phosphatidylglycerol (dihexadecanoyl, n-C16:0) [periplasm]
   Genes: WP_032125240.1

43. Phosphatidylglycerol transport via ABC system (n-C16:1, periplasm) (PG161abcpp)
   ATP [cytosol] + H2O [cytosol] + Phosphatidylglycerol (dihexadec-9-enoyl, n-C16:1) [cytosol] → ADP [cytosol] + H+ [cytosol] + Phosphate [cytosol] + Phosphatidylglycerol (dihexadec-9-enoyl, n-C16:1) [periplasm]
   Genes: WP_032125240.1

44. Phosphatidylglycerol transport via ABC system (n-C18:0, periplasm) (PG180abcpp)
   ATP [cytosol] + H2O [cytosol] + Phosphatidylglycerol (dioctadecanoyl, n-C18:0) [cytosol] → ADP [cytosol] + H+ [cytosol] + Phosphate [cytosol] + Phosphatidylglycerol (dioctadecanoyl, n-C18:0) [periplasm]
   Genes: WP_032125240.1

45. Phosphatidylglycerol transport via ABC system (n-C18:1, periplasm) (PG181abcpp)
   ATP [cytosol] + H2O [cytosol] + Phosphatidylglycerol (dioctadec-11-enoyl, n-C18:1) [cytosol] → ADP [cytosol] + H+ [cytosol] + Phosphate [cytosol] + Phosphatidylglycerol (dioctadec-11-enoyl, n-C18:1) [periplasm]
   Genes: WP_032125240.1

46. Phosphatidylglycerophosphate transport via ABC system (n-C12:0, periplasm) (PGP120abcpp)
   ATP [cytosol] + H2O [cytosol] + Phosphatidylglycerophosphate (didodecanoyl, n-C12:0) [cytosol] → ADP [cytosol] + H+ [cytosol] + Phosphate [cytosol] + Phosphatidylglycerophosphate (didodecanoyl, n-C12:0) [periplasm]
   Genes: WP_032125240.1

47. Phosphatidylglycerophosphate transport via ABC system (n-C14:0, periplasm) (PGP140abcpp)
   ATP [cytosol] + H2O [cytosol] + Phosphatidylglycerophosphate (ditetradecanoyl, n-C14:0) [cytosol] → ADP [cytosol] + H+ [cytosol] + Phosphate [cytosol] + Phosphatidylglycerophosphate (ditetradecanoyl, n-C14:0) [periplasm]
   Genes: WP_032125240.1

48. Phosphatidylglycerophosphate transport via ABC system (n-C16:0, periplasm) (PGP160abcpp)
   ATP [cytosol] + H2O [cytosol] + Phosphatidylglycerophosphate (dihexadecanoyl, n-C16:0) [cytosol] → ADP [cytosol] + H+ [cytosol] + Phosphate [cytosol] + Phosphatidylglycerophosphate (dihexadecanoyl, n-C16:0) [periplasm]
   Genes: WP_032125240.1

49. Phosphatidylglycerophosphate transport via ABC system (n-C16:1, periplasm) (PGP161abcpp)
   ATP [cytosol] + H2O [cytosol] + Phosphatidylglycerophosphate (dihexadec-9-enoyl, n-C16:1) [cytosol] → ADP [cytosol] + H+ [cytosol] + Phosphate [cytosol] + Phosphatidylglycerophosphate (dihexadec-9-enoyl, n-C16:1) [periplasm]
   Genes: WP_032125240.1

50. Phosphatidylglycerophosphate transport via ABC system (n-C18:0, periplasm) (PGP180abcpp)
   ATP [cytosol] + H2O [cytosol] + Phosphatidylglycerophosphate (dioctadecanoyl, n-C18:0) [cytosol] → ADP [cytosol] + H+ [cytosol] + Phosphate [cytosol] + Phosphatidylglycerophosphate (dioctadecanoyl, n-C18:0) [periplasm]
   Genes: WP_032125240.1

51. Phosphatidylglycerophosphate transport via ABC system (n-C18:1, periplasm) (PGP181abcpp)
   ATP [cytosol] + H2O [cytosol] + Phosphatidylglycerophosphate (dioctadec-11-enoyl, n-C18:1) [cytosol] → ADP [cytosol] + H+ [cytosol] + Phosphate [cytosol] + Phosphatidylglycerophosphate (dioctadec-11-enoyl, n-C18:1) [periplasm]
   Genes: WP_032125240.1

52. Na+/Propionate symporter (periplasm) (PPAt4pp)
   Sodium [periplasm] + Propionate (n-C3:0) [periplasm] → Sodium [cytosol] + Propionate (n-C3:0) [cytosol]
   Genes: WP_032125400.1

53. L-proline reversible transport via proton symport (periplasm) (PROt2rpp)
   H+ [periplasm] + L-Proline [periplasm] ⇌ H+ [cytosol] + L-Proline [cytosol]

54. Na+/Proline-L symporter (periplasm) (PROt4pp)
   Sodium [periplasm] + L-Proline [periplasm] → Sodium [cytosol] + L-Proline [cytosol]
   Genes: WP_032125400.1

55. Spermidine transport out via proton antiport (periplasm) (SPMDt3pp)
   Spermidine [cytosol] + H+ [periplasm] → H+ [cytosol] + Spermidine [periplasm]
   Genes: WP_032125046.1

56. Taurine transport via ABC system (periplasm) (TAURabcpp), EC 3.6.3.36
   ATP [cytosol] + H2O [cytosol] + Taurine [periplasm] → ADP [cytosol] + H+ [cytosol] + Phosphate [cytosol] + Taurine [cytosol]
   Genes: WP_032124616.1 and WP_051981780.1 and WP_051981781.1

57. L-tyrosine reversible transport via proton symport (periplasm) (TYRt2rpp)
   H+ [periplasm] + L-Tyrosine [periplasm] ⇌ H+ [cytosol] + L-Tyrosine [cytosol]
   Genes: WP_059059702.1

58. Zinc transport out via antiport (periplasm) (ZN2t4pp)
   Zinc [cytosol] + H+ [periplasm] + Potassium [periplasm] → H+ [cytosol] + Potassium [cytosol] + Zinc [periplasm]
   Genes: WP_059060001.1 and WP_059060900.1 and WP_079992762.1 and WP_079992809.1

59. Iron (II) transport via ABC system (GTP) (periplasm) (FE2Gabcpp)
   GTP [cytosol] + H2O [cytosol] + Fe2+ [periplasm] → Fe2+ [cytosol] + GDP [cytosol] + H+ [cytosol] + Phosphate [cytosol]
   Genes: WP_032125707.1

60. Iron(II) transport out via antiport (periplasm) (FE2t4pp)
   Fe2+ [cytosol] + H+ [periplasm] + Potassium [periplasm] → H+ [cytosol] + Potassium [cytosol] + Fe2+ [periplasm]
   Genes: WP_059060001.1 and WP_059060900.1 and WP_079992762.1 and WP_079992809.1

61. Glutathione export via ABC system (cytoplasm to periplasm) (GTHRDabc2pp)
   ATP [cytosol] + Reduced glutathione [cytosol] + H2O [cytosol] → ADP [cytosol] + H+ [cytosol] + Phosphate [cytosol] + Reduced glutathione [periplasm]
   Genes: WP_059059848.1

62. Reduced glutathione via ABC system (periplasm) (GTHRDabcpp)
   ATP [cytosol] + H2O [cytosol] + Reduced glutathione [periplasm] → ADP [cytosol] + Reduced glutathione [cytosol] + H+ [cytosol] + Phosphate [cytosol]

63. Indole transport via proton symport, irreversible (periplasm) (INDOLEt2pp)
   H+ [cytosol] + Indole [cytosol] → H+ [periplasm] + Indole [periplasm]
   Genes: WP_032124071.1 or WP_059061833.1 or (WP_032124071.1 and WP_059061831.1) or (WP_032124071.1 and WP_059061831.1 and WP_079992897.1) or (WP_032124071.1 and WP_079992853.1 and WP_079992897.1)

64. Indole transport via proton symport, reversible (periplasm) (INDOLEt2rpp)
   H+ [periplasm] + Indole [periplasm] ⇌ H+ [cytosol] + Indole [cytosol]